# Nucleotide metabolism > purines > catabolism > allantoinase

Organism: Coffea canephora
Source: MapMan bin assignment (PLAZA 5.0)

Genes assigned to this bin (1):
- Cc02_g13200

Identifier: 6.1.5.7
Parent bin: Nucleotide metabolism > purines > catabolism
